Organism: Spongiibacter nanhainus. Proteins placed by automatic annotation (unreviewed entries).

Member: thymidylate synthase (EC 2.1.1.45). Genes: thyA (I6N98_17135, A0A7T4R0G3)
  dUMP + (6R)-5,10-methylene-5,6,7,8-tetrahydrofolate = 7,8-dihydrofolate + dTMP [RHEA:12104]

Pathway: dTTP biosynthesis (pyrimidine metabolism) in Spongiibacter nanhainus.
